# RNA biosynthesis > organelle machinery > RNA polymerase activities > plastid-encoded RNA polymerase (PEP) complex > essential co-factor components > component PAP8/TAC6

Organism: Eucalyptus grandis
Source: MapMan bin assignment (PLAZA 5.0)

Genes assigned to this bin (1):
- LOC104443645 (uncharacterized LOC104443645)

Identifier: 15.6.1.2.2.8
Parent bin: RNA biosynthesis > organelle machinery > RNA polymerase activities > plastid-encoded RNA polymerase (PEP) complex > essential co-factor components
